Atrazine degradation - Pyricularia pennisetigena
KEGG pathway ppei00791
Organism: Pyricularia pennisetigena (Eukaryotes > Fungi > Ascomycetes > Sordariomycetes)
Genes are placed on KEGG's reference pathway by orthology. The organism may not use every step.
Class: Metabolism > Xenobiotics biodegradation and metabolism

Reactions:
  Urea => CO2. Urea + H2O <=> CO2 + 2 Ammonia (R00131, EC 3.5.1.5). Catalysed by urease: PpBr36_00834.
  Urea => Urea-1-carboxylate. ATP + Urea + HCO3- <=> ADP + Orthophosphate + Urea-1-carboxylate (R00774, EC 6.3.4.6). Catalysed by urea carboxylase / allophanate hydrolase: PpBr36_00195.
  Urea-1-carboxylate => CO2. Urea-1-carboxylate + H2O <=> 2 CO2 + 2 Ammonia (R00005, EC 3.5.1.54). Catalysed by urea carboxylase / allophanate hydrolase: PpBr36_00195.
  Urea => HCO3-. Urea + 2 H2O <=> HCO3- + 2 Ammonia (R13420, EC 3.5.1.5). Catalysed by urease: PpBr36_00834.
